L-methionine biosynthesis via de novo pathway in Methanosarcina vacuolata Z-761

Class: Amino-acid biosynthesis. Proteins placed by automatic annotation (unreviewed entries).

Sub-pathway: L-homoserine from L-aspartate
Step 1 of 3: aspartate kinase (EC 2.7.2.4). Genes: MSVAZ_3379 (A0A0E3QA05)
  L-aspartate + ATP = 4-phospho-L-aspartate + ADP [RHEA:23776]

Sub-pathway: O-acetyl-L-homoserine from L-homoserine
Step 1 of 1: homoserine O-acetyltransferase (EC 2.3.1.31). Genes: metXA (MSVAZ_1391, A0A0E3Q5H6)
  L-homoserine + acetyl-CoA = O-acetyl-L-homoserine + CoA [RHEA:13701]

Not placed at a step:
Other members. Genes: MSVAZ_0303 (A0A0E3Q2L2), MSVAZ_2466 (A0A0E3Q7W6)
